Glycine, serine and threonine metabolism in Chromobacterium haemolyticum DSM 19808
Subsystem of EMBL GEMs Chromobacterium haemolyticum DSM 19808, a genome-scale metabolic model of Chromobacterium haemolyticum DSM 19808. It holds 3 reactions and 3 genes.
The model file names no subsystems; reactions are grouped by the subsystem or pathway that their identifiers have in BiGG, VMH, KEGG or MetaCyc, so a group may be only a fragment of its pathway.

reaction | equation | compartment | EC | gene rule | PMID
BETALDHx: Betaine-aldehyde dehydrogenase | Betaine aldehyde + H2O + Nicotinamide adenine dinucleotide → Glycine betaine + 2 H+ + Nicotinamide adenine dinucleotide - reduced | cytosol | 1.2.1.8 | WP_043635808.1 | -
CYS: L-cysteine | Hydrogen sulfide + L-Serine → L-Cysteine + H2O | cytosol | 4.2.1.22 | WP_043635817.1 | -
SER_AL: SER AL | L-Serine → H+ + Pyruvate + Ammonia | cytosol | 4.3.1.19 | WP_043633563.1 | -